Glutathione metabolism in Exserohilum turcica Et28A

Class: Sulfur metabolism. Proteins placed by automatic annotation (unreviewed entries).

Member: glutathione gamma-glutamate hydrolase (EC 3.4.19.13); gamma-glutamyltransferase (EC 2.3.2.2). Genes: SETTUDRAFT_166295 (R0JHJ1)
  glutathione + H2O = L-cysteinylglycine + L-glutamate [RHEA:28807]
  an N-terminal (5-L-glutamyl)-[peptide] + an alpha-amino acid = 5-L-glutamyl amino acid + an N-terminal L-alpha-aminoacyl-[peptide] [RHEA:23904]
  an S-substituted glutathione + H2O = an S-substituted L-cysteinylglycine + L-glutamate [RHEA:59468]
